Organism: Methylovirgula ligni. Proteins placed by automatic annotation (unreviewed entries).

Other members. Genes: acpP (DES32_3048, A0A3D9YQR7)

Pathway: KDO(2)-lipid A biosynthesis (glycolipid biosynthesis) in Methylovirgula ligni.
